Organism: Erysipelothrix inopinata. Proteins placed by automatic annotation (unreviewed entries).

Member: thymidylate synthase (EC 2.1.1.45). Genes: thyA (H9L01_08805, A0A7G9RXY6)
  dUMP + (6R)-5,10-methylene-5,6,7,8-tetrahydrofolate = 7,8-dihydrofolate + dTMP [RHEA:12104]

Pathway: dTTP biosynthesis (pyrimidine metabolism) in Erysipelothrix inopinata.
